Target: A6I0V4
Organism: Rattus norvegicus (translated from human by orthology)
Evidence: text mining, prediction, high-throughput screens or automatic expansion of pathway diagrams; not curated as such by hand
Identifier: A6I0V4

Text-mined or predicted regulation:
1. E2f4 regulates transcription of A6I0V4 [HTRIdb, PAZAR, DoRothEA confidence D; PMID 17531812]
2. Esr1 regulates transcription of A6I0V4 [HTRIdb, PAZAR, DoRothEA confidence D; PMID 18414489]
3. Transcription factors without a cited paper, each regulates transcription of A6I0V4: A0A0G2JXN7, A6JIQ4, Batf, Bcl11a, E2f6, Ebf1, Ep300, Jund, Mef2a, Mef2c, Nfkb1, Pax5, Rad21, Rxra, Sp1, Spi1, Tcf12, Yy1 [ENCODE-distal]; A0A0G2K331, A6KCI3, A6KIC0, Arid2, Foxk2, Hmbox1, Meis1, Nr2f2, Pknox1, Q6MG87, Satb1, Sox6, Tgif2, Zeb2, Zfp658 [ReMap, DoRothEA confidence D]; A0A8I5ZMQ8, Ets1, Fos, Foxa1, Foxp1, Gata2, Gata3, Hnf4a, Tfap2c, Tp53, Zfp263 [PAZAR, DoRothEA confidence D]; Gata1 [ENCODE-proximal, ReMap, DoRothEA confidence D]; Myc [ENCODE-proximal]; Pgr [HOCOMOCO, ReMap, DoRothEA confidence C]